Protein lipoylation via exogenous pathway in Hallella mizrahii

Class: Protein modification. Proteins placed by automatic annotation (unreviewed entries).

Sub-pathway: protein N(6)-(lipoyl)lysine from lipoate
Step 1 of 2: lipoate--protein ligase (EC 6.3.1.20). Genes: lipA (FYJ73_07010, A0A7K0KEY5)
  L-lysyl-[lipoyl-carrier protein] + (R)-lipoate + ATP = N(6)-[(R)-lipoyl]-L-lysyl-[lipoyl-carrier protein] + AMP + diphosphate + H(+) [RHEA:49288]
